Pathway: Amino sugar and nucleotide sugar metabolism - Actinomyces gaoshouyii
KEGG pathway actp00520
Organism: Actinomyces gaoshouyii (Prokaryotes > Bacteria > Actinomycetota > Actinomyces)
Genes are placed on KEGG's reference pathway by orthology. The organism may not use every step.
Class: Metabolism > Glycan biosynthesis and metabolism

UDP-MurNAc biosynthesis, Fru-6P => UDP-MurNAc (module M00995, complete in this genome)
1) D-Fructose 6-phosphate => D-Glucosamine 6-phosphate. L-Glutamine + D-Fructose 6-phosphate <=> L-Glutamate + D-Glucosamine 6-phosphate (R00768, EC 2.6.1.16). Catalysed by glutamine---fructose-6-phosphate transaminase (isomerizing): B6G06_07035.
2) D-Glucosamine 6-phosphate <=> alpha-D-Glucosamine 1-phosphate. alpha-D-Glucosamine 1-phosphate <=> D-Glucosamine 6-phosphate (R02060, EC 5.4.2.10). Catalysed by phosphoglucosamine mutase: B6G06_07055.
3) alpha-D-Glucosamine 1-phosphate => N-Acetyl-alpha-D-glucosamine 1-phosphate. Acetyl-CoA + alpha-D-Glucosamine 1-phosphate <=> CoA + N-Acetyl-alpha-D-glucosamine 1-phosphate (R05332, EC 2.3.1.157). Catalysed by bifunctional UDP-N-acetylglucosamine pyrophosphorylase / glucosamine-1-phosphate N-acetyltransferase: B6G06_01150.
4) N-Acetyl-alpha-D-glucosamine 1-phosphate => UDP-N-acetyl-alpha-D-glucosamine. UTP + N-Acetyl-alpha-D-glucosamine 1-phosphate <=> Diphosphate + UDP-N-acetyl-alpha-D-glucosamine (R00416, EC 2.7.7.23). Catalysed by bifunctional UDP-N-acetylglucosamine pyrophosphorylase / glucosamine-1-phosphate N-acetyltransferase: B6G06_01150.
5) UDP-N-acetyl-alpha-D-glucosamine => UDP-N-acetyl-3-(1-carboxyvinyl)-D-glucosamine. Phosphoenolpyruvate + UDP-N-acetyl-alpha-D-glucosamine <=> UDP-N-acetyl-3-(1-carboxyvinyl)-D-glucosamine + Orthophosphate (R00660, EC 2.5.1.7). Catalysed by UDP-N-acetylglucosamine 1-carboxyvinyltransferase: B6G06_03195.
6) UDP-N-acetyl-3-(1-carboxyvinyl)-D-glucosamine => UDP-N-acetylmuramate. UDP-N-acetylmuramate + NAD+ <=> UDP-N-acetyl-3-(1-carboxyvinyl)-D-glucosamine + NADH + H+ (R03191, EC 1.3.1.98). Catalysed by UDP-N-acetylmuramate dehydrogenase: B6G06_01855. Alternatively: UDP-N-acetylmuramate + NADP+ <=> UDP-N-acetyl-3-(1-carboxyvinyl)-D-glucosamine + NADPH + H+ (R03192, EC 1.3.1.98). Catalysed by UDP-N-acetylmuramate dehydrogenase: B6G06_01855.

UDP-Glc biosynthesis, Glc => UDP-Glc (module M00549, complete in this genome)
1) alpha-D-Glucose => alpha-D-Glucose 6-phosphate. ATP + alpha-D-Glucose <=> ADP + alpha-D-Glucose 6-phosphate (R01786, EC 2.7.1.2). Catalysed by glucokinase: B6G06_02810, B6G06_09815. Alternatively: Polyphosphate + alpha-D-Glucose <=> Polyphosphate + alpha-D-Glucose 6-phosphate (R02189, EC 2.7.1.63). Catalysed by polyphosphate glucokinase: B6G06_07075.
2) alpha-D-Glucose 6-phosphate <=> D-Glucose 1-phosphate. D-Glucose 1-phosphate <=> alpha-D-Glucose 6-phosphate (R00959, EC 5.4.2.2). Catalysed by phosphoglucomutase: B6G06_00175.
3) D-Glucose 1-phosphate <=> UDP-glucose. UTP + D-Glucose 1-phosphate <=> Diphosphate + UDP-glucose (R00289, EC 2.7.7.9). Catalysed by UTP--glucose-1-phosphate uridylyltransferase: B6G06_04780.

GDP-Man biosynthesis, Fru-6P => GDP-Man (module M01000, complete in this genome)
1) D-Fructose 6-phosphate <=> D-Mannose 6-phosphate. D-Mannose 6-phosphate <=> D-Fructose 6-phosphate (R00772, EC 5.3.1.8). Catalysed by mannose-6-phosphate isomerase: B6G06_07600.
2) D-Mannose 6-phosphate <=> D-Mannose 1-phosphate (R01818, EC 5.4.2.8). Catalysed by phosphomannomutase: B6G06_06495.
3) D-Mannose 1-phosphate <=> GDP-mannose. GTP + D-Mannose 1-phosphate <=> Diphosphate + GDP-mannose (R00885, EC 2.7.7.13). Catalysed by mannose-1-phosphate guanylyltransferase: B6G06_06520.

Further reactions
  UDP-glucose => UDP-glucuronate. UDP-glucose + H2O + 2 NAD+ <=> UDP-glucuronate + 2 NADH + 2 H+ (R00286, EC 1.1.1.22). Catalysed by UDPglucose 6-dehydrogenase: B6G06_02510.
  alpha-D-Galactose => alpha-D-Galactose 1-phosphate. ATP + alpha-D-Galactose <=> ADP + alpha-D-Galactose 1-phosphate (R01092, EC 2.7.1.6). Catalysed by galactokinase: B6G06_06535.
  UDP-glucose <=> UDP-alpha-D-galactose (R00291, EC 5.1.3.2). Catalysed by UDP-glucose 4-epimerase: B6G06_07820.
  D-Glucosamine 6-phosphate => D-Fructose 6-phosphate. D-Glucosamine 6-phosphate + H2O <=> D-Fructose 6-phosphate + Ammonia (R00765, EC 3.5.99.6). Catalysed by glucosamine-6-phosphate deaminase: B6G06_02825.
  UDP-N-acetyl-alpha-D-glucosamine <=> UDP-N-acetyl-D-mannosamine (R00420, EC 5.1.3.14). Catalysed by UDP-N-acetylglucosamine 2-epimerase (non-hydrolysing): B6G06_05565, B6G06_07740.
  N-Acetyl-D-mannosamine 6-phosphate <=> N-Acetyl-D-glucosamine 6-phosphate. N-Acetyl-D-glucosamine 6-phosphate <=> N-Acetyl-D-mannosamine 6-phosphate (R02087, EC 5.1.3.9). Catalysed by N-acylglucosamine-6-phosphate 2-epimerase: B6G06_02815.
  N-Acetyl-D-glucosamine 6-phosphate => D-Glucosamine 6-phosphate. N-Acetyl-D-glucosamine 6-phosphate + H2O <=> D-Glucosamine 6-phosphate + Acetate (R02059, EC 3.5.1.25). Catalysed by N-acetylglucosamine-6-phosphate deacetylase: B6G06_06660.
  N-Acetyl-D-glucosamine => N-Acetyl-D-glucosamine 6-phosphate. Protein N(pi)-phospho-L-histidine + N-Acetyl-D-glucosamine <=> Protein histidine + N-Acetyl-D-glucosamine 6-phosphate (R05199, EC 2.7.1.193). Catalysed by sugar PTS system EIIA component: B6G06_02205.
  Chitobiose => N-Acetyl-D-glucosamine. Chitobiose + H2O <=> 2 N-Acetyl-D-glucosamine (R00022, EC 3.2.1.52). Catalysed by beta-N-acetylhexosaminidase: B6G06_08275.
  N-Acetylmuramate => N-Acetylmuramic acid 6-phosphate. N-Acetylmuramate + Protein N(pi)-phospho-L-histidine <=> N-Acetylmuramic acid 6-phosphate + Protein histidine (R08559, EC 2.7.1.192). Catalysed by sugar PTS system EIIA component: B6G06_02205.
  alpha-D-Glucose 6-phosphate <=> beta-D-Fructose 6-phosphate (R02740, EC 5.3.1.9). Catalysed by glucose-6-phosphate isomerase: B6G06_04655.
  alpha-D-Glucose 6-phosphate <=> D-Fructose 6-phosphate (R13199, EC 5.3.1.9). Catalysed by glucose-6-phosphate isomerase: B6G06_04655.
  D-Glucose 1-phosphate <=> ADP-glucose. ATP + D-Glucose 1-phosphate <=> Diphosphate + ADP-glucose (R00948, EC 2.7.7.27). Catalysed by glucose-1-phosphate adenylyltransferase: B6G06_05255.
  D-Glucose 1-phosphate => dTDP-glucose. dTTP + D-Glucose 1-phosphate <=> Diphosphate + dTDP-glucose (R02328, EC 2.7.7.24). Catalysed by glucose-1-phosphate thymidylyltransferase: B6G06_07605.
  D-Mannose => D-Mannose 6-phosphate. Protein N(pi)-phospho-L-histidine + D-Mannose <=> Protein histidine + D-Mannose 6-phosphate (R02630, EC 2.7.1.191). Catalysed by mannose PTS system EIIA component: B6G06_00695, B6G06_00700; mannose PTS system EIIC component: B6G06_00705; mannose PTS system EIID component: B6G06_00710.
  D-Fructose => D-Fructose 6-phosphate. ATP + D-Fructose <=> ADP + D-Fructose 6-phosphate (R00760, EC 2.7.1.4). Catalysed by fructokinase: B6G06_01315.
  D-Glucose => alpha-D-Glucose 6-phosphate. Protein N(pi)-phospho-L-histidine + D-Glucose <=> Protein histidine + alpha-D-Glucose 6-phosphate (R02738, EC 2.7.1.199). Catalysed by sugar PTS system EIIA component: B6G06_02205.

Modules complete in this genome
  UDP-Glc biosynthesis, Glc => UDP-Glc (M00549)
  UDP-GlcNAc biosynthesis, prokaryotes, Fru-6P => UDP-GlcNAc (M00909)
  UDP-MurNAc biosynthesis, Fru-6P => UDP-MurNAc (M00995)
  GDP-Man biosynthesis, Fru-6P => GDP-Man (M01000)
